Valine, leucine and isoleucine degradation - Thalassovita gelatinovora
KEGG pathway tgl00280
Organism: Thalassovita gelatinovora (Prokaryotes > Bacteria > Alphaproteobacteria > Thalassovita)
Projected from a reference pathway through KEGG orthologs, so not all of it need apply to this organism.
Class: Metabolism > Amino acid metabolism

## Propanoyl-CoA metabolism, propanoyl-CoA => succinyl-CoA (module M00741, complete in this genome)
(1) Propanoyl-CoA => (S)-Methylmalonyl-CoA. ATP + Propanoyl-CoA + HCO3- <=> ADP + Orthophosphate + (S)-Methylmalonyl-CoA (R01859, EC 6.4.1.3). Catalysed by propionyl-CoA carboxylase alpha subunit: HFZ77_06930; propionyl-CoA carboxylase beta subunit: HFZ77_06960.
(2) (S)-Methylmalonyl-CoA <=> (R)-Methylmalonyl-CoA. (R)-Methylmalonyl-CoA <=> (S)-Methylmalonyl-CoA (R02765, EC 5.1.99.1). Catalysed by methylmalonyl-CoA/ethylmalonyl-CoA epimerase: mce (HFZ77_08955).
(3) (R)-Methylmalonyl-CoA <=> Succinyl-CoA (R00833, EC 5.4.99.2). Catalysed by methylmalonyl-CoA mutase: scpA (HFZ77_06920).

## Leucine degradation, leucine => acetoacetate + acetyl-CoA (module M00036, partly present)
(1) L-Leucine <=> 4-Methyl-2-oxopentanoate. L-Leucine + 2-Oxoglutarate <=> 4-Methyl-2-oxopentanoate + L-Glutamate (R01090, EC 2.6.1.42). Catalysed by branched-chain amino acid aminotransferase: HFZ77_06160, HFZ77_08675, HFZ77_11060, HFZ77_17370.
(2) 4-Methyl-2-oxopentanoate + Enzyme N6-(lipoyl)lysine => [Dihydrolipoyllysine-residue (2-methylpropanoyl)transferase] S-(3-methylbutanoyl)dihydrolipoyllysine. 4-Methyl-2-oxopentanoate + Thiamin diphosphate <=> 3-Methyl-1-hydroxybutyl-ThPP + CO2 (R07601, EC 1.2.4.4). Catalysed by 2-oxoisovalerate dehydrogenase E1 component: pdhA (HFZ77_16950). Then: 3-Methyl-1-hydroxybutyl-ThPP + Enzyme N6-(lipoyl)lysine <=> [Dihydrolipoyllysine-residue (2-methylpropanoyl)transferase] S-(3-methylbutanoyl)dihydrolipoyllysine + Thiamin diphosphate (R07602, EC 1.2.4.4). Catalysed by 2-oxoisovalerate dehydrogenase E1 component: pdhA.
(3) [Dihydrolipoyllysine-residue (2-methylpropanoyl)transferase] S-(3-methylbutanoyl)dihydrolipoyllysine => 3-Methylbutanoyl-CoA + Enzyme N6-(dihydrolipoyl)lysine. Reaction R04097. No gene is listed for this step.
(4) Enzyme N6-(dihydrolipoyl)lysine => Enzyme N6-(lipoyl)lysine. Enzyme N6-(dihydrolipoyl)lysine + NAD+ <=> Enzyme N6-(lipoyl)lysine + NADH + H+ (R07618, EC 1.8.1.4). Catalysed by dihydrolipoyl dehydrogenase: lpdA (HFZ77_02900), HFZ77_08470.
(5) From the product of step 3: 3-Methylbutanoyl-CoA => 3-Methylcrotonyl-CoA. 3-Methylbutanoyl-CoA + FAD <=> 3-Methylcrotonyl-CoA + FADH2 (R04095, EC 1.3.8.4, 1.3.8.7). Catalysed by acyl-CoA dehydrogenase: HFZ77_03600, HFZ77_08105, HFZ77_15565; isovaleryl-CoA dehydrogenase: HFZ77_04825.
(6) 3-Methylcrotonyl-CoA => 3-Methylglutaconyl-CoA. ATP + 3-Methylcrotonyl-CoA + HCO3- <=> ADP + Orthophosphate + 3-Methylglutaconyl-CoA (R04138, EC 6.4.1.4). Catalysed by 3-methylcrotonyl-CoA carboxylase alpha subunit: HFZ77_04810.
(7) 3-Methylglutaconyl-CoA <=> (S)-3-Hydroxy-3-methylglutaryl-CoA. (S)-3-Hydroxy-3-methylglutaryl-CoA <=> 3-Methylglutaconyl-CoA + H2O (R02085, EC 4.2.1.18). Catalysed by methylglutaconyl-CoA hydratase: HFZ77_04795.
(8) (S)-3-Hydroxy-3-methylglutaryl-CoA => Acetoacetate. (S)-3-Hydroxy-3-methylglutaryl-CoA <=> Acetyl-CoA + Acetoacetate (R01360, EC 4.1.3.4). Catalysed by hydroxymethylglutaryl-CoA lyase: HFZ77_04805.

## Further reactions
3-Methyl-2-oxobutanoic acid + Thiamin diphosphate => 2-Methyl-1-hydroxypropyl-ThPP. 3-Methyl-2-oxobutanoic acid + Thiamin diphosphate <=> 2-Methyl-1-hydroxypropyl-ThPP + CO2 (R07599, EC 1.2.4.4). Catalysed by 2-oxoisovalerate dehydrogenase E1 component: pdhA.
2-Methyl-1-hydroxypropyl-ThPP + Enzyme N6-(lipoyl)lysine <=> [Dihydrolipoyllysine-residue (2-methylpropanoyl)transferase] S-(2-methylpropanoyl)dihydrolipoyllysine + Thiamin diphosphate (R07600, EC 1.2.4.4). Catalysed by 2-oxoisovalerate dehydrogenase E1 component: pdhA.
(S)-3-Methyl-2-oxopentanoic acid + Thiamin diphosphate => 2-Methyl-1-hydroxybutyl-ThPP. (S)-3-Methyl-2-oxopentanoic acid + Thiamin diphosphate <=> 2-Methyl-1-hydroxybutyl-ThPP + CO2 (R07603, EC 1.2.4.4). Catalysed by 2-oxoisovalerate dehydrogenase E1 component: pdhA.
Enzyme N6-(lipoyl)lysine + 2-Methyl-1-hydroxybutyl-ThPP => [Dihydrolipoyllysine-residue (2-methylpropanoyl)transferase] S-(2-methylbutanoyl)dihydrolipoyllysine + Thiamin diphosphate. 2-Methyl-1-hydroxybutyl-ThPP + Enzyme N6-(lipoyl)lysine <=> [Dihydrolipoyllysine-residue (2-methylpropanoyl)transferase] S-(2-methylbutanoyl)dihydrolipoyllysine + Thiamin diphosphate (R07604, EC 1.2.4.4). Catalysed by 2-oxoisovalerate dehydrogenase E1 component: pdhA.
(S)-2-Methylbutanoyl-CoA => 2-Methylbut-2-enoyl-CoA. (S)-2-Methylbutanoyl-CoA + Acceptor <=> 2-Methylbut-2-enoyl-CoA + Reduced acceptor (R03172, EC 1.3.8.7). Catalysed by acyl-CoA dehydrogenase: HFZ77_03600, HFZ77_08105, HFZ77_15565.
2-Methylbut-2-enoyl-CoA => (2S,3S)-3-Hydroxy-2-methylbutanoyl-CoA. (2S,3S)-3-Hydroxy-2-methylbutanoyl-CoA <=> 2-Methylbut-2-enoyl-CoA + H2O (R04204, EC 4.2.1.17). Catalysed by 3-hydroxyacyl-CoA dehydrogenase / enoyl-CoA hydratase / 3-hydroxybutyryl-CoA epimerase: HFZ77_06650, HFZ77_17045.
(2S,3S)-3-Hydroxy-2-methylbutanoyl-CoA <=> 2-Methylacetoacetyl-CoA. (2S,3S)-3-Hydroxy-2-methylbutanoyl-CoA + NAD+ <=> 2-Methylacetoacetyl-CoA + NADH + H+ (R04203, EC 1.1.1.35). Catalysed by 3-hydroxyacyl-CoA dehydrogenase / enoyl-CoA hydratase / 3-hydroxybutyryl-CoA epimerase: HFZ77_06650, HFZ77_17045.
2-Methylacetoacetyl-CoA => Propanoyl-CoA + Acetyl-CoA. Propanoyl-CoA + Acetyl-CoA <=> CoA + 2-Methylacetoacetyl-CoA (R00927, EC 2.3.1.16). Catalysed by acetyl-CoA acyltransferase: HFZ77_09880.
Acetyl-CoA <=> Acetoacetyl-CoA. 2 Acetyl-CoA <=> CoA + Acetoacetyl-CoA (R00238, EC 2.3.1.16, 2.3.1.9). Catalysed by acetyl-CoA C-acetyltransferase: HFZ77_09880, HFZ77_03380, HFZ77_05135, HFZ77_06645, HFZ77_10550, HFZ77_12540, HFZ77_16155, HFZ77_17050.
2-Methylpropanoyl-CoA => 2-Methylprop-2-enoyl-CoA. 2-Methylpropanoyl-CoA + Acceptor <=> 2-Methylprop-2-enoyl-CoA + Reduced acceptor (R02661, EC 1.3.8.7). Catalysed by acyl-CoA dehydrogenase: HFZ77_03600, HFZ77_08105, HFZ77_15565.
2-Methylprop-2-enoyl-CoA => (S)-3-Hydroxyisobutyryl-CoA. 2-Methylprop-2-enoyl-CoA + H2O <=> (S)-3-Hydroxyisobutyryl-CoA (R04224, EC 4.2.1.17). Catalysed by 3-hydroxyacyl-CoA dehydrogenase / enoyl-CoA hydratase / 3-hydroxybutyryl-CoA epimerase: HFZ77_06650, HFZ77_17045.
(S)-Methylmalonate semialdehyde => Methylmalonate. (S)-Methylmalonate semialdehyde + NAD+ + H2O <=> Methylmalonate + NADH + H+ (R03869, EC 1.2.1.3). Catalysed by aldehyde dehydrogenase (NAD+): HFZ77_09760, HFZ77_10370, HFZ77_10515.
Methylmalonate => (R)-Methylmalonyl-CoA. Methylmalonate + CoA + ATP <=> (R)-Methylmalonyl-CoA + AMP + Diphosphate (R03383, EC 6.2.1.-). Catalysed by malonyl-CoA/methylmalonyl-CoA synthetase: HFZ77_08195, HFZ77_11130, HFZ77_16430.
3-Methylcrotonyl-CoA <=> 3-Hydroxyisovaleryl-CoA. 3-Hydroxyisovaleryl-CoA <=> 3-Methylcrotonyl-CoA + H2O (R04137, EC 4.2.1.17). Catalysed by 3-hydroxyacyl-CoA dehydrogenase / enoyl-CoA hydratase / 3-hydroxybutyryl-CoA epimerase: HFZ77_06650, HFZ77_17045.
Acetoacetate => Acetoacetyl-CoA. ATP + Acetoacetate + CoA <=> AMP + Diphosphate + Acetoacetyl-CoA (R01357, EC 6.2.1.16). Catalysed by acetoacetyl-CoA synthetase: HFZ77_08980.
L-Valine <=> 3-Methyl-2-oxobutanoic acid. L-Valine + 2-Oxoglutarate <=> 3-Methyl-2-oxobutanoic acid + L-Glutamate (R01214, EC 2.6.1.42). Catalysed by branched-chain amino acid aminotransferase: HFZ77_06160, HFZ77_08675, HFZ77_11060, HFZ77_17370.
2-Methyl-3-oxopropanoate => Propanoyl-CoA. 2-Methyl-3-oxopropanoate + CoA + NAD+ <=> Propanoyl-CoA + CO2 + NADH + H+ (R00922, EC 1.2.1.27). Catalysed by malonate-semialdehyde dehydrogenase (acetylating) / methylmalonate-semialdehyde dehydrogenase: HFZ77_01985.
L-Isoleucine <=> (S)-3-Methyl-2-oxopentanoic acid. L-Isoleucine + 2-Oxoglutarate <=> (S)-3-Methyl-2-oxopentanoic acid + L-Glutamate (R02199, EC 2.6.1.42). Catalysed by branched-chain amino acid aminotransferase: HFZ77_06160, HFZ77_08675, HFZ77_11060, HFZ77_17370.

## Other genes on the map
HFZ77_07370: CoA transferase subunit
HFZ77_07375: CoA transferase subunit
HFZ77_17755: 3-oxoacid CoA-transferase subunit

## Modules complete in this genome
Propanoyl-CoA metabolism, propanoyl-CoA => succinyl-CoA (M00741)
